Organism: Triticum dicoccoides
Source: MapMan bin assignment (PLAZA 5.0)

Genes assigned to this bin (1):
- LOC119312606 (50S ribosomal protein L18, chloroplastic-like)

MapMan bin: Protein biosynthesis > organelle machinery > plastidial ribosome > large ribosomal subunit proteome > component psRPL18
Identifier: 17.7.2.1.16
Parent bin: Protein biosynthesis > organelle machinery > plastidial ribosome > large ribosomal subunit proteome
